Cationic antimicrobial peptide (CAMP) resistance - Candidatus Mycobacterium wuenschmannii
KEGG pathway mwu01503
Organism: Candidatus Mycobacterium wuenschmannii (Prokaryotes > Bacteria > Actinomycetota > Mycobacterium)
The steps and any description are KEGG's general ones. This genome's genes are matched to them by orthology.
Class: Human Diseases > Drug resistance: antimicrobial

Cationic antimicrobial peptides (CAMPs) play an important role in host defense against microbial infection and are key components of the innate immune response. These are found among all classes of life ranging from prokaryotes to humans. In addition to the natural peptides, thousands of synthetic variants have been produced. CAMPs weaken the integrity of the bacterial inner and outer membranes and subsequently kill bacterial cells. On the other hand, bacteria have developed a number of mechanisms against CAMPs. These resistance mechanisms include decreased affinity to CAMPs by substitution of anionic cell surface constituents with cationic molecules; biosynthesis and crosslinking of cell envelope components; external trapping mechanisms that bind or neutralize the CAMPs by direct secretion of proteins, or the release of CAMPs binding molecules from the host cell surface; membrane efflux pumps; and production of peptidases.

Genes:
- PT015_16380: Rv3717 family N-acetylmuramoyl-L-alanine amidase [K01448; EC 3.5.1.28]
- PT015_17520: N-acetylmuramoyl-L-alanine amidase [K01448; EC 3.5.1.28]
- PT015_10960: trypsin-like peptidase domain-containing protein [K04771; EC 3.4.21.107]
- PT015_17380: peptidylprolyl isomerase [K03767; EC 5.2.1.8]
